Organism: Ceratophyllum demersum
Source: MapMan bin assignment (PLAZA 5.0)

Genes assigned to this bin (2):
- CDE02G3072
- CDE08G0393

MapMan bin: Protein biosynthesis > ribosome biogenesis > large ribosomal subunit (LSU) > LSU proteome > component RPP0
Identifier: 17.1.2.1.45
Parent bin: Protein biosynthesis > ribosome biogenesis > large ribosomal subunit (LSU) > LSU proteome
